Phosphatidylglycerol biosynthesis in Alkalibacterium kapii

Class: Phospholipid metabolism. Proteins placed by automatic annotation (unreviewed entries).

Sub-pathway: phosphatidylglycerol from CDP-diacylglycerol
Step 1 of 2: CDP-diacylglycerol--glycerol-3-phosphate 1-phosphatidyltransferase (EC 2.7.8.5). Genes: AKA01nite_10980 (A0A511ATM1)
  a CDP-1,2-diacyl-sn-glycerol + sn-glycerol 3-phosphate = a 1,2-diacyl-sn-glycero-3-phospho-(1'-sn-glycero-3'-phosphate) + CMP + H(+) [RHEA:12593]

Not placed at a step:
Other members. Genes: pgsA (AKA01nite_05640, A0A511ATA3)
